7-cyano-7-deazaguanine biosynthesis in Asticcacaulis excentricus CB 48

Class: Purine metabolism. Proteins placed by automatic annotation (unreviewed entries).

Member: 6-carboxytetrahydropterin synthase (EC 4.1.2.50). Genes: Astex_0677 (E8RRP2)
  7,8-dihydroneopterin 3'-triphosphate + H2O = 6-carboxy-5,6,7,8-tetrahydropterin + triphosphate + acetaldehyde + 2 H(+) [RHEA:27966]
Member: 7-carboxy-7-deazaguanine synthase (EC 4.3.99.3). Genes: queE (Astex_2635, E8RV80)
  6-carboxy-5,6,7,8-tetrahydropterin + H(+) = 7-carboxy-7-carbaguanine + NH4(+) [RHEA:27974]
Member: 7-cyano-7-deazaguanine synthase (EC 6.3.4.20). Genes: queC (Astex_2634, E8RV79)
  7-carboxy-7-carbaguanine + NH4(+) + 2 ATP = 7-cyano-7-carbaguanine + 2 AMP + 2 diphosphate + 2 H(+) [RHEA:27982]
